Organism: Paraglaciecola psychrophila 170, genome GCF_000347635.1 (Gammaproteobacteria); 2 of 4 orthologous groups of one pathway present.

- FhaC, Two-partner (type Vb) secretion system  protein, HlyB/FhaC/ShlB/HecB family (COG2831): C427_RS01200 (WP_007638549.1, 674 aa), C427_RS07165 (WP_226991120.1, 564 aa), C427_RS11950 (WP_007635574.1, 536 aa)
- TamB, Autotransporter translocation and assembly protein TamB (COG2911): C427_RS16595 (WP_007638020.1, 1293 aa)
Not found in this genome: Hia (COG5295), EstA (COG5571)

Pathway or system: Type V secretion system.
